Enterobacter cloacae complex sp. FDA-CDC-AR_0132
================================================

Carbohydrate-active enzymes of this genome, by CAZy family (locus or protein name [GenBank protein]).
Taxonomy ID: 2077137
Lineage: cellular organisms; Bacteria; Pseudomonadati; Pseudomonadota; Gammaproteobacteria; Enterobacterales; Enterobacteriaceae; Enterobacter; Enterobacter cloacae complex; unclassified Enterobacter cloacae complex
Glycoside Hydrolases (GH) in 77 proteins; GlycosylTransferases (GT) in 42 proteins; Polysaccharide Lyases (PL) in 1 proteins; Carbohydrate Esterases (CE) in 6 proteins; Carbohydrate-Binding Modules (CBM) in 14 proteins

GH1
  AM379_03545 [AVO99505.1]
  AM379_03690 [AVO99532.1]
  AM379_15055 [AVP01632.1]
  AM379_08320 [AVP00396.1]
  AM379_03385 [AVP03306.1]
  AM379_01720 [AVO99167.1]
  AM379_23695 [AVP03220.1]
  AM379_02875 [AVO99376.1]
  AM379_00190 [AVO98891.1]
GH2
  AM379_12930 (LacZ) [AVP01244.1]
GH3
  AM379_16890 [AVP01970.1]
  AM379_17570 [AVP02101.1]
  AM379_00150 [AVO98883.1]
GH4
  AM379_17340 [AVP02058.1]
  AM379_08160 [AVP00366.1]
  AM379_01935 [AVO99209.1]
GH5
  AM379_10670 [AVP00821.1]
GH5+CBM35
  AM379_03550 [AVO99506.1]
GH8
  AM379_06845 [AVP00131.1]
  AM379_06805 [AVP00123.1]
GH13
  AM379_20520 [AVP02658.1]
  AM379_22790 [AVP03059.1]
  AM379_10415 (TreC) [AVP00781.1]
  AM379_19745 (TreY) [AVP02508.1]
  AM379_19280 [AVP02419.1]
  AM379_08880 [AVP00500.1]
GH18
  AM379_17175 [AVP02026.1]
GH18+CBM5+CBM5
  AM379_15620 [AVP01736.1]
GH19+CBM73
  AM379_15630 [AVP01738.1]
GH20
  AM379_10435 [AVP00784.1]
GH23
  AM379_11175 [AVP00916.1]
  AM379_02075 [AVO99236.1]
  AM379_21875 [AVP02891.1]
  AM379_04020 [AVO99594.1]
  AM379_15625 [AVP01737.1]
GH23+CBM50+CBM50
  AM379_12190 [AVP01107.1]
GH24
  AM379_04585 [AVO99701.1]
  AM379_06740 (fragment) [AVP00110.1]
  AM379_18590 [AVP02289.1]
GH26
  AM379_17040 [AVP02000.1]
GH31
  AM379_08480 [AVP00425.1]
  AM379_07715 [AVP00285.1]
  AM379_15080 [AVP01637.1]
GH32
  AM379_10630 [AVP00814.1]
  AM379_19910 [AVP02539.1]
  AM379_10640 [AVP00816.1]
GH36
  AM379_04945 [AVO99770.1]
  AM379_07605 [AVP00263.1]
GH37
  AM379_06725 (TreF) [AVP00107.1]
  AM379_21855 (TreA) [AVP02887.1]
GH38
  AM379_14585 [AVP01548.1]
  AM379_10395 [AVP00777.1]
GH42
  AM379_16325 [AVP01866.1]
GH43
  AM379_11715 [AVP01023.1]
GH43+CBM91
  AM379_10505 [AVP00797.1]
GH53
  AM379_16320 [AVP01865.1]
GH65
  AM379_20485 [AVP02652.1]
GH73
  AM379_08885 [AVP00501.1]
  AM379_16750 (FlgJ) [AVP01944.1]
GH77
  AM379_06260 [AVP00016.1]
GH88
  AM379_04265 [AVO99641.1]
GH102
  AM379_03250 [AVO99451.1]
GH103
  AM379_02795 [AVO99362.1]
GH105
  AM379_22380 [AVP02984.1]
GH127
  AM379_08810 [AVP00486.1]
GH154
  AM379_04275 [AVO99643.1]
GH186
  AM379_16590 (MdoG) [AVP03385.1]
  AM379_19350 (MdoD) [AVP02433.1]
GHnc
  AM379_23365 [AVP03161.1]
  AM379_08190 [AVP00372.1]
  AM379_16840 [AVP01961.1]
GT2
  AM379_08635 [AVP00452.1]
  AM379_23720 [AVP03225.1]
  AM379_06565 [AVP00076.1]
  AM379_04115 (PgaC) [AVO99612.1]
  AM379_08675 [AVP00459.1]
  AM379_08595 [AVP00444.1]
  AM379_23850 (WcaA) [AVP03251.1]
  AM379_06815 (BcsA) [AVP00125.1]
  AM379_16595 [AVP01914.1]
  AM379_08605 [AVP00446.1]
  AM379_06640 [AVP00091.1]
  AM379_23830 (WcaE) [AVP03247.1]
GT4
  AM379_23805 (WcaI) [AVP03242.1]
  AM379_08615 [AVP00448.1]
  AM379_08610 [AVP00447.1]
  AM379_23775 (WcaL) [AVP03236.1]
GT5
  AM379_06300 [AVP00024.1]
GT9
  AM379_17130 [AVP02017.1]
  AM379_08650 [AVP00455.1]
  AM379_08670 [AVP03332.1]
  AM379_08620 (RfaQ) [AVP00449.1]
  AM379_08645 [AVP00454.1]
GT19
  AM379_12040 [AVP01085.1]
GT20
  AM379_22500 [AVP03007.1]
GT26
  AM379_07150 [AVP00181.1]
GT28
  AM379_11615 (MurG) [AVP01003.1]
GT30
  AM379_08600 [AVP00445.1]
GT35
  AM379_06265 [AVP00017.1]
  AM379_06295 [AVP00023.1]
GT41
  AM379_22760 [AVP03053.1]
GT51
  AM379_01920 [AVO99206.1]
  AM379_05265 [AVO99830.1]
  AM379_11885 (MrcB) [AVP01054.1]
  AM379_06155 [AVO99996.1]
GT56
  AM379_07160 [AVP00183.1]
GT83
  AM379_06625 [AVP00088.1]
GT119
  AM379_11610 [AVP01002.1]
  AM379_14235 [AVP01491.1]
GT120
  AM379_07155 [AVP00182.1]
GT121
  AM379_08630 [AVP00451.1]
GT130
  AM379_23715 [AVP03224.1]
GTnc
  AM379_23840 (WcaC) [AVP03249.1]
PL22
  AM379_03460 [AVO99488.1]
CE4
  AM379_16240 (PuuE) [AVP01849.1]
CE4+GH153
  AM379_04110 [AVO99611.1]
CE8
  AM379_14765 [AVP01577.1]
CE9
  AM379_04920 (NagA) [AVO99765.1]
  AM379_14385 [AVP01512.1]
CE11
  AM379_11645 (LpxC) [AVP01009.1]
CBM34+GH13
  AM379_12615 [AVP01186.1]
CBM48+GH13
  AM379_06310 [AVP00026.1]
  AM379_19740 (GlgX) [AVP02507.1]
  AM379_19750 (TreZ) [AVP02509.1]
  AM379_06315 [AVP00027.1]
CBM50
  AM379_03625 [AVO99519.1]
  AM379_13495 [AVP01354.1]
  AM379_22225 [AVP02955.1]
  AM379_03010 [AVO99403.1]